DTDP-L-rhamnose biosynthesis in Roseateles oligotrophus

Class: Carbohydrate biosynthesis. Proteins placed by automatic annotation (unreviewed entries).

Member: dTDP-4-dehydrorhamnose 3,5-epimerase (EC 5.1.3.13). Genes: HNP55_000781 (A0A840L2W9)
  dTDP-4-dehydro-6-deoxy-alpha-D-glucose = dTDP-4-dehydro-beta-L-rhamnose [RHEA:16969]
Member: dTDP-4-dehydrorhamnose reductase (EC 1.1.1.133). Genes: HNP55_000779 (A0A840L1F2)
  dTDP-beta-L-rhamnose + NADP(+) = dTDP-4-dehydro-beta-L-rhamnose + NADPH + H(+) [RHEA:21796]
